Pyrimidine synthesis in Rothia aeria F0474
Subsystem of AGORA2 Rothia aeria F0474, a genome-scale metabolic model of Rothia aeria F0474, version 2.01. It holds 9 reactions and 12 genes.

1. Carbamoyl-Phosphate Synthase (Glutamine-Hydrolysing), EC 6.3.5.5
   2 ATP + L-glutamine + H2O + Bicarbonate → 2 ADP + Carbamoyl phosphate + L-glutamate + 2 H+ + phosphate  (cytosol)
   Genes: 1125724.3.275_1.peg or 1125724.3.276_4.peg

2. aspartate carbamoyltransferase, EC 2.1.3.2
   L-aspartate + Carbamoyl phosphate → N-Carbamoyl-L-aspartate + H+ + phosphate  (cytosol)
   Genes: 1125724.3.279_5.peg

3. Dihydroorotase, EC 3.5.2.3
   (S)-dihydroorotate + H2O ⇌ N-Carbamoyl-L-aspartate + H+  (cytosol)
   Genes: 1125724.3.278_6.peg

4. CTP Synthase (Glutamine), EC 6.3.4.2
   ATP + L-glutamine + H2O + UTP → ADP + CTP + L-glutamate + 2 H+ + phosphate  (cytosol)
   Genes: 1125724.3.874_19.peg

5. dihydoorotic acid dehydrogenase (quinone8), EC 1.3.5.2
   (S)-dihydroorotate + Ubiquinone-8 → Orotate + Ubiquinol-8  (cytosol)
   Genes: 1125724.3.219_7.peg

6. Orotidine-5-phosphate pyrophosphate phosphoribosyltransferase, EC 2.4.2.10
   Orotate + 5-Phospho-alpha-D-ribose 1-diphosphate → Orotidine 5-phosphate + Diphosphate  (cytosol)
   Genes: 1125724.3.1417_13.peg

7. Orotidine-5-Phosphate Decarboxylase, EC 4.1.1.23
   H+ + Orotidine 5-phosphate → CO2 + UMP  (cytosol)
   Genes: 1125724.3.274_14.peg

8. dihydroorotic acid (menaquinone-8), EC 1.3.5.2
   (S)-dihydroorotate + Menaquinone 8 → Menaquinol 8 + Orotate  (cytosol)
   Genes: 1125724.3.219_7.peg

9. yUMP synthetase, EC 4.2.1.70
   alpha-D-Ribose 5-phosphate + uracil ⇌ H2O + Pseudouridine 5-phosphate  (cytosol)
   Genes: (g.24422.CDS.2082 and g.24422.CDS.1236) or unknown genes and g.24422.CDS.1888 and g.24422.CDS.581 and unknown gene)

Genes: 1125724.3.279_5.peg, 1125724.3.275_1.peg, 1125724.3.276_4.peg, 1125724.3.874_19.peg, 1125724.3.219_7.peg, 1125724.3.278_6.peg, 1125724.3.274_14.peg, 1125724.3.1417_13.peg, g.24422.CDS.2082, g.24422.CDS.1236, g.24422.CDS.1888, g.24422.CDS.581